Pathway: Folate biosynthesis - Vreelandella sp. SM1641
KEGG pathway vrs00790
Organism: Vreelandella sp. SM1641 (Prokaryotes > Bacteria > other Gammaproteobacteria > Vreelandella)
Projected from a reference pathway through KEGG orthologs, so not all of it need apply to this organism.
Class: Metabolism > Metabolism of cofactors and vitamins

Molybdenum cofactor biosynthesis, GTP => molybdenum cofactor (module M00880, complete in this genome):
Step 1: GTP => (8S)-3',8-Cyclo-7,8-dihydroguanosine 5'-triphosphate. GTP + S-Adenosyl-L-methionine + Reduced acceptor <=> (8S)-3',8-Cyclo-7,8-dihydroguanosine 5'-triphosphate + 5'-Deoxyadenosine + L-Methionine + Acceptor (R09394, EC 4.1.99.22). Catalysed by GTP 3',8-cyclase: moaA (V8F66_10370), moaA (V8F66_18335).
Step 2: (8S)-3',8-Cyclo-7,8-dihydroguanosine 5'-triphosphate => Precursor Z. (8S)-3',8-Cyclo-7,8-dihydroguanosine 5'-triphosphate + H2O <=> Precursor Z + Diphosphate (R11372, EC 4.6.1.17). Catalysed by cyclic pyranopterin monophosphate synthase: moaC (V8F66_11775).
Step 3: Precursor Z => Molybdopterin. Precursor Z + 2 Thiocarboxy-[sulfur-carrier protein] <=> Molybdopterin + 2 Sulfur-carrier protein (R09395, EC 2.8.1.12). Catalysed by molybdopterin synthase catalytic subunit: moaE (V8F66_11770).
Step 4: Molybdopterin => Adenylated molybdopterin. ATP + Molybdopterin <=> Diphosphate + Adenylated molybdopterin (R09726, EC 2.7.7.75). Catalysed by molybdopterin adenylyltransferase: moaB (V8F66_10355), moaB (V8F66_18270).
Step 5: Adenylated molybdopterin => Molybdoenzyme molybdenum cofactor. Adenylated molybdopterin + Molybdate <=> Molybdoenzyme molybdenum cofactor + AMP + H2O (R09735, EC 2.10.1.1). Catalysed by molybdopterin molybdotransferase: glp (V8F66_10360), glp (V8F66_18265), glp (V8F66_18330).

Tetrahydrofolate biosynthesis, GTP => THF (module M00126, partly present):
Step 1: GTP => Formamidopyrimidine nucleoside triphosphate. GTP + H2O <=> Formamidopyrimidine nucleoside triphosphate (R00428, EC 3.5.4.16). Catalysed by GTP cyclohydrolase IA: folE (V8F66_09845); GTP cyclohydrolase IB: folE2 (V8F66_09125).
Step 2: Formamidopyrimidine nucleoside triphosphate => 2,5-Diaminopyrimidine nucleoside triphosphate. Formamidopyrimidine nucleoside triphosphate + H2O <=> 2,5-Diaminopyrimidine nucleoside triphosphate + Formate (R05046, EC 3.5.4.16). Catalysed by GTP cyclohydrolase IA: folE; GTP cyclohydrolase IB: folE2.
Step 3: 2,5-Diaminopyrimidine nucleoside triphosphate <=> 2,5-Diamino-6-(5'-triphosphoryl-3',4'-trihydroxy-2'-oxopentyl)-amino-4-oxopyrimidine (R05048, EC 3.5.4.16). Catalysed by GTP cyclohydrolase IA: folE; GTP cyclohydrolase IB: folE2.
Step 4: 2,5-Diamino-6-(5'-triphosphoryl-3',4'-trihydroxy-2'-oxopentyl)-amino-4-oxopyrimidine => 7,8-Dihydroneopterin 3'-triphosphate. 7,8-Dihydroneopterin 3'-triphosphate + H2O <=> 2,5-Diamino-6-(5'-triphosphoryl-3',4'-trihydroxy-2'-oxopentyl)-amino-4-oxopyrimidine (R04639, EC 3.5.4.16). Catalysed by GTP cyclohydrolase IA: folE; GTP cyclohydrolase IB: folE2.
Step 5: 7,8-Dihydroneopterin 3'-triphosphate => Dihydroneopterin phosphate. Reaction R04638. No gene is listed for this step.
Step 6: Dihydroneopterin phosphate => 7,8-Dihydroneopterin. Reaction R04621. No gene is listed for this step.
Step 7: 7,8-Dihydroneopterin => 6-(Hydroxymethyl)-7,8-dihydropterin. 7,8-Dihydroneopterin <=> Glycolaldehyde + 6-(Hydroxymethyl)-7,8-dihydropterin (R03504, EC 4.1.2.25). Catalysed by 7,8-dihydroneopterin aldolase/epimerase/oxygenase: folB (V8F66_15690).
Step 8: 6-(Hydroxymethyl)-7,8-dihydropterin => 6-Hydroxymethyl-7,8-dihydropterin diphosphate. ATP + 6-(Hydroxymethyl)-7,8-dihydropterin <=> AMP + 6-Hydroxymethyl-7,8-dihydropterin diphosphate (R03503, EC 2.7.6.3). Catalysed by 2-amino-4-hydroxy-6-hydroxymethyldihydropteridine diphosphokinase: folK (V8F66_01645), folK (V8F66_15695), folK (V8F66_20095).
Step 9: From the product of step 7: 6-(Hydroxymethyl)-7,8-dihydropterin => Dihydropteroate. 6-(Hydroxymethyl)-7,8-dihydropterin + 4-Aminobenzoate <=> Dihydropteroate + H2O (R03066, EC 2.5.1.15). Catalysed by dihydropteroate synthase: folP (V8F66_01525).
Step 10: From the product of step 8: 6-Hydroxymethyl-7,8-dihydropterin diphosphate => Dihydropteroate. 6-Hydroxymethyl-7,8-dihydropterin diphosphate + 4-Aminobenzoate <=> Diphosphate + Dihydropteroate (R03067, EC 2.5.1.15). Catalysed by dihydropteroate synthase: folP.
Step 11: Dihydropteroate => Dihydrofolate. ATP + Dihydropteroate + L-Glutamate <=> ADP + Orthophosphate + Dihydrofolate (R02237, EC 6.3.2.12, 6.3.2.17). Catalysed by dihydrofolate synthase / folylpolyglutamate synthase: folC (V8F66_11960).
Step 12: Dihydrofolate <=> Tetrahydrofolate. Tetrahydrofolate + NAD+ <=> Dihydrofolate + NADH + H+ (R00936, EC 1.5.1.3). Catalysed by dihydrofolate reductase: V8F66_06770. Alternatively: Tetrahydrofolate + NADP+ <=> Dihydrofolate + NADPH + H+ (R00939, EC 1.5.1.3). Catalysed by dihydrofolate reductase: V8F66_06770.

PreQ1 biosynthesis, GTP => 7-Aminomethyl-7-deazaguanine (module M00988, partly present):
Step 1: GTP => Formamidopyrimidine nucleoside triphosphate. Reaction R00428 (folE, folE2), as in step 1 of module M00126.
Step 2: Formamidopyrimidine nucleoside triphosphate => 2,5-Diaminopyrimidine nucleoside triphosphate. Reaction R05046 (folE, folE2), as in step 2 of module M00126.
Step 3: 2,5-Diaminopyrimidine nucleoside triphosphate => 2,5-Diamino-6-(5'-triphosphoryl-3',4'-trihydroxy-2'-oxopentyl)-amino-4-oxopyrimidine. Reaction R05048 (folE, folE2), as in step 3 of module M00126.
Step 4: 2,5-Diamino-6-(5'-triphosphoryl-3',4'-trihydroxy-2'-oxopentyl)-amino-4-oxopyrimidine => 7,8-Dihydroneopterin 3'-triphosphate. Reaction R04639 (folE, folE2), as in step 4 of module M00126.
Step 5: 7,8-Dihydroneopterin 3'-triphosphate => 6-Carboxy-5,6,7,8-tetrahydropterin. Reaction R09959. No gene is listed for this step.
Step 6: 6-Carboxy-5,6,7,8-tetrahydropterin => 7-Carboxy-7-carbaguanine. 6-Carboxy-5,6,7,8-tetrahydropterin <=> 7-Carboxy-7-carbaguanine + Ammonia (R10002, EC 4.3.99.3). Catalysed by 7-carboxy-7-deazaguanine synthase: queE (V8F66_11675).
Step 7: 7-Carboxy-7-carbaguanine => 7-Cyano-7-carbaguanine. 2 ATP + Ammonia + 7-Carboxy-7-carbaguanine <=> 2 AMP + 2 Diphosphate + 7-Cyano-7-carbaguanine (R09978, EC 6.3.4.20). Catalysed by 7-cyano-7-deazaguanine synthase: V8F66_00505, queC (V8F66_11670).
Step 8: 7-Cyano-7-carbaguanine => 7-Aminomethyl-7-carbaguanine. 7-Aminomethyl-7-carbaguanine + 2 NADP+ <=> 7-Cyano-7-carbaguanine + 2 NADPH + 2 H+ (R07605, EC 1.7.1.13). Catalysed by 7-cyano-7-deazaguanine reductase: queF (V8F66_06335).

Further reactions:
* GTP => 2,5-Diamino-6-(5-phospho-D-ribosylamino)pyrimidin-4(3H)-one. GTP + 4 H2O <=> Formate + 2,5-Diamino-6-(5-phospho-D-ribosylamino)pyrimidin-4(3H)-one + 2 Orthophosphate (R00425, EC 3.5.4.25). Catalysed by GTP cyclohydrolase II: ribA (V8F66_05465), ribA (V8F66_20240); 3,4-dihydroxy 2-butanone 4-phosphate synthase / GTP cyclohydrolase II: ribBA (V8F66_06655).
* 7,8-Dihydroneopterin => 7,8-Dihydroxanthopterin. 7,8-Dihydroneopterin + Oxygen <=> 7,8-Dihydroxanthopterin + Formate + Glycolaldehyde (R11037, EC 1.13.11.81). Catalysed by 7,8-dihydroneopterin aldolase/epimerase/oxygenase: folB.
* 7,8-Dihydroneopterin <=> 7,8-Dihydromonapterin (R11073, EC 5.1.99.8). Catalysed by 7,8-dihydroneopterin aldolase/epimerase/oxygenase: folB.
* Dihydrofolate <=> Folate. Dihydrofolate + NAD+ <=> Folate + NADH + H+ (R02235, EC 1.5.1.3). Catalysed by dihydrofolate reductase: V8F66_06770.
* Folate => Tetrahydrofolate. Tetrahydrofolate + 2 NAD+ <=> Folate + 2 NADH + 2 H+ (R00937, EC 1.5.1.3). Catalysed by dihydrofolate reductase: V8F66_06770.
* Tetrahydrofolate <=> THF-L-glutamate. ATP + Tetrahydrofolate + L-Glutamate <=> ADP + Orthophosphate + THF-L-glutamate (R00942, EC 6.3.2.17). Catalysed by dihydrofolate synthase / folylpolyglutamate synthase: folC.
* Folate => Tetrahydrofolate. Tetrahydrofolate + 2 NADP+ <=> Folate + 2 NADPH + 2 H+ (R00940, EC 1.5.1.3). Catalysed by dihydrofolate reductase: V8F66_06770.
* Dihydrofolate <=> Folate. Dihydrofolate + NADP+ <=> Folate + NADPH + H+ (R02236, EC 1.5.1.3). Catalysed by dihydrofolate reductase: V8F66_06770.
* 4a-Hydroxytetrahydrobiopterin => Dihydrobiopterin. 4a-Hydroxytetrahydrobiopterin <=> Dihydrobiopterin + H2O (R04734, EC 4.2.1.96). Catalysed by 4a-hydroxytetrahydrobiopterin dehydratase: V8F66_11910.
* 7,8-Dihydrobiopterin => Tetrahydrobiopterin. Tetrahydrobiopterin + NADP+ <=> 7,8-Dihydrobiopterin + NADPH + H+ (R11765, EC 1.5.1.3). Catalysed by dihydrofolate reductase: V8F66_06770.
* Molybdoenzyme molybdenum cofactor => Guanylyl molybdenum cofactor. Molybdoenzyme molybdenum cofactor + GTP <=> Guanylyl molybdenum cofactor + Diphosphate (R11581, EC 2.7.7.77). Catalysed by molybdenum cofactor guanylyltransferase: mobA (V8F66_18325).
* Molybdoenzyme molybdenum cofactor => Cytidylyl molybdenum cofactor. Molybdoenzyme molybdenum cofactor + CTP <=> Cytidylyl molybdenum cofactor + Diphosphate (R11582, EC 2.7.7.76). Catalysed by molybdenum cofactor cytidylyltransferase: V8F66_19240, V8F66_20450.
* Chorismate => 4-Amino-4-deoxychorismate. Chorismate + L-Glutamine <=> 4-Amino-4-deoxychorismate + L-Glutamate (R01716, EC 2.6.1.85). Catalysed by para-aminobenzoate synthetase component I: pabB (V8F66_07415).
* 4-Amino-4-deoxychorismate => 4-Aminobenzoate. 4-Amino-4-deoxychorismate <=> 4-Aminobenzoate + Pyruvate (R05553, EC 4.1.3.38). Catalysed by 4-amino-4-deoxychorismate lyase: pabC (V8F66_08630).
* THF-polyglutamate <=> THF-polyglutamate. ATP + THF-polyglutamate(n) + L-Glutamate <=> ADP + Orthophosphate + THF-polyglutamate(n+1) (R04241, EC 6.3.2.17). Catalysed by dihydrofolate synthase / folylpolyglutamate synthase: folC.

Modules complete in this genome:
* Molybdenum cofactor biosynthesis, GTP => molybdenum cofactor (M00880)
